Oxidative Phosphorylation in Streptomyces scabrisporus DSM 41855
Subsystem of EMBL GEMs Streptomyces scabrisporus DSM 41855, a genome-scale metabolic model of Streptomyces scabrisporus DSM 41855. It holds 18 reactions and 40 genes.
The model file names no subsystems; reactions are grouped by the subsystem or pathway that their identifiers have in BiGG, VMH, KEGG or MetaCyc, so a group may be only a fragment of its pathway.

- ATP [cytosol] + H2O [cytosol] + Calcium [extracellular space] → ADP [cytosol] + Calcium [cytosol] + H+ [cytosol] + Phosphate [cytosol]. Calcium transport via ABC system (EC 3.6.3.8), encoded by WP_020548910.1.
- Ubiquinone-8 [cytosol] + D-Glucose [periplasm] + H2O [periplasm] → Ubiquinol-8 [cytosol] + D-Gluconate [periplasm] + H+ [periplasm]. Glucose dehydrogenase (ubiquinone-8 as acceptor) (periplasm), encoded by WP_020552795.1 or WP_020556330.1.
- L-Lactate + Ubiquinone-8 → Pyruvate + Ubiquinol-8 in the cytosol. L-Lactate dehydrogenase (ubiquinone) (EC 1.1.2.3), encoded by WP_079026481.1 or (WP_020556564.1 and WP_020556565.1 and WP_020556764.1) or (WP_020556565.1 and WP_020556764.1 and WP_020556766.1).
- H2O + Pyruvate + Ubiquinone-8 → Acetate + CO2 + Ubiquinol-8 in the cytosol. Pyruvate oxidase, encoded by WP_020549928.1.
- H+ + NADH + Ubiquinone-8 → NAD+ + Ubiquinol-8 in the cytosol. NADH dehydrogenase (ubiquinone-8 ), encoded by WP_020549284.1 or WP_020552312.1 or WP_020555896.1.
- 2-Demethylmenaquinone 8 + H+ + NADH → 2-Demethylmenaquinol 8 + NAD+ in the cytosol. NADH dehydrogenase (demethylmenaquinone-8 & 0 protons), encoded by WP_020552312.1 or WP_020555896.1.
- H+ + NADPH + Ubiquinone-8 → NADP+ + Ubiquinol-8 in the cytosol. NADPH Quinone Reductase (Ubiquinone-8), encoded by WP_020548957.1 or WP_020552111.1 or WP_020557625.1.
- 2-Demethylmenaquinone 8 + H+ + NADPH → 2-Demethylmenaquinol 8 + NADP+ in the cytosol. NADPH Quinone Reductase (2-Demethylmenaquinone-8), encoded by WP_020548957.1.
- 2 H+ [cytosol] + Nitrate [cytosol] + Ubiquinol-8 [cytosol] → H2O [cytosol] + Nitrite [cytosol] + Ubiquinone-8 [cytosol] + 2 H+ [extracellular space]. Nitrate reductase (Ubiquinol-8), encoded by WP_020552000.1 and WP_020552001.1 and WP_020552002.1 and WP_020552003.1.
- 5 H+ + 3 NADH + Nitrite → 2 H2O + 3 NAD+ + Ammonium in the cytosol. Nitrite Reductase (NADH) (EC 1.7.1.4), encoded by (WP_020548309.1 and WP_052173277.1) or (WP_020548307.1 and WP_020548308.1 and WP_020555403.1).
- H+ + NADPH + Ubiquinone → NADP+ + Ubiquinol in the cytosol. QRr, encoded by WP_020557098.1.
- H+ + NADPH + Oxidized thioredoxin → NADP+ + Reduced thioredoxin in the cytosol. Thioredoxin reductase (NADPH) (EC 1.8.1.9), encoded by WP_020549836.1 or WP_020551429.1 or WP_020551623.1 or WP_020552061.1 or WP_020557154.1 or WP_052173655.1 or WP_079026860.1.
- 2 H+ [cytosol] + 2 Ferricytochrome c [cytosol] + Ubiquinol [cytosol] → 2 H+ [extracellular space] + 2 Ferrocytochrome c C42H53FeN8O6S2 [cytosol] + Ubiquinone [cytosol]. CYO1a, encoded by WP_020550863.1 and WP_026218751.1 and WP_026218752.1.
- 0.5 O2 + 2 Ferrocytochrome c C42H53FeN8O6S2 → H2O + 2 Ferricytochrome c in the cytosol. CYO1b, encoded by WP_020553005.1 and WP_026218750.1 and WP_026218753.1 and WP_026218869.1.
- L-Lactate + Menaquinone 8 → Menaquinol 8 + Pyruvate in the cytosol. L-Lactate dehydrogenase (menaquinone) (EC 1.1.2.3), encoded by WP_079026481.1 or (WP_020556564.1 and WP_020556565.1 and WP_020556764.1) or (WP_020556565.1 and WP_020556764.1 and WP_020556766.1).
- 2 H+ [cytosol] + Menaquinol 8 [cytosol] + Nitrate [cytosol] → H2O [cytosol] + Menaquinone 8 [cytosol] + Nitrite [cytosol] + 2 H+ [extracellular space]. Nitrate reductase (Menaquinol-8), encoded by WP_020552000.1 and WP_020552001.1 and WP_020552002.1 and WP_020552003.1.
- H+ + Menaquinone 8 + NADH → Menaquinol 8 + NAD+ in the cytosol. NADH dehydrogenase (menaquinone-8 & 0 protons), encoded by WP_020551661.1 or WP_020552312.1 or WP_020555896.1.
- H+ + Menaquinone 8 + NADPH → Menaquinol 8 + NADP+ in the cytosol. NADPH Quinone Reductase (Menaquinone-8), encoded by WP_020548957.1 or WP_020551661.1.

Genes: WP_020548910.1, WP_020550863.1, WP_026218751.1, WP_026218752.1, WP_020553005.1, WP_026218750.1, WP_026218753.1, WP_026218869.1, WP_020552795.1, WP_020556330.1, WP_079026481.1, WP_020556564.1, WP_020556565.1, WP_020556764.1, WP_020556766.1, WP_020551661.1, WP_020552312.1, WP_020555896.1, WP_020549284.1, WP_020548957.1, WP_020552111.1, WP_020557625.1, WP_020552000.1, WP_020552001.1, WP_020552002.1, WP_020552003.1, WP_020548309.1, WP_052173277.1, WP_020548307.1, WP_020548308.1, WP_020555403.1, WP_020549928.1, WP_020557098.1, WP_020549836.1, WP_020551429.1, WP_020551623.1, WP_020552061.1, WP_020557154.1, WP_052173655.1, WP_079026860.1